A KEGG organism pathway
Organism: Acidianus brierleyi (Prokaryotes > Archaea > Thermoproteota > Acidianus)
The steps and any description are KEGG's general ones. This genome's genes are matched to them by orthology.
Only part of this genome's gene assignments is listed here.

Genes:
  DFR85_07855: DNA polymerase sliding clamp [K04802]
  pcn (DFR85_07900): proliferating cell nuclear antigen (pcna) [K04802]
  DFR85_11180: DNA polymerase sliding clamp [K04802]
  DFR85_06760: ATP-dependent DNA ligase [K10747; EC 6.5.1.1, 6.5.1.6, 6.5.1.7]
  DFR85_09765: DEAD/DEAH box helicase [K10844; EC 5.6.2.3]
  DFR85_07145: multidrug MFS transporter [K10848; EC 3.1.-.-]

This pathway is Nucleotide excision repair - Acidianus brierleyi.
KEGG pathway abri03420
Class: Genetic Information Processing > Replication and repair
